# RNA processing > organelle machinery > RNA modification > C-to-U RNA editing > RNA editing co-factor (WTG1)

Organism: Erigeron canadensis
Source: MapMan bin assignment (PLAZA 5.0)

Genes assigned to this bin (1):
- ECA232G0910

Identifier: 16.11.3.3.5
Parent bin: RNA processing > organelle machinery > RNA modification > C-to-U RNA editing
